Pathway: Aminoacyl-tRNA biosynthesis - Paenilisteria weihenstephanensis
KEGG pathway lwi00970
Organism: Paenilisteria weihenstephanensis (Prokaryotes > Bacteria > Bacilli > Paenilisteria)
Genes are placed on KEGG's reference pathway by orthology. The organism may not use every step.
Class: Genetic Information Processing > Translation

Reactions
  L-Tyrosine => L-Tyrosyl-tRNA(Tyr). ATP + L-Tyrosine + tRNA(Tyr) <=> AMP + Diphosphate + L-Tyrosyl-tRNA(Tyr) (R02918, EC 6.1.1.1). Catalysed by tyrosyl-tRNA synthetase: UE46_09970.
  L-Alanine => L-Alanyl-tRNA. ATP + L-Alanine + tRNA(Ala) <=> AMP + Diphosphate + L-Alanyl-tRNA (R03038, EC 6.1.1.7). Catalysed by alanyl-tRNA synthetase: alaS (UE46_09270).
  L-Arginine => L-Arginyl-tRNA(Arg). ATP + L-Arginine + tRNA(Arg) <=> AMP + Diphosphate + L-Arginyl-tRNA(Arg) (R03646, EC 6.1.1.19). Catalysed by arginyl-tRNA synthetase: argS (UE46_02295).
  L-Asparagine => L-Asparaginyl-tRNA(Asn). ATP + L-Asparagine + tRNA(Asn) <=> AMP + Diphosphate + L-Asparaginyl-tRNA(Asn) (R03648, EC 6.1.1.22). Catalysed by asparaginyl-tRNA synthetase: asnC (UE46_07025).
  L-Asparaginyl-tRNA(Asn) => L-Aspartyl-tRNA(Asn). L-Asparaginyl-tRNA(Asn) + L-Glutamate + Orthophosphate + ADP <=> L-Aspartyl-tRNA(Asn) + L-Glutamine + ATP + H2O (R04212, EC 6.3.5.6). Catalysed by aspartyl-tRNA(Asn)/glutamyl-tRNA(Gln) amidotransferase subunit A: gatA (UE46_11390); aspartyl-tRNA(Asn)/glutamyl-tRNA(Gln) amidotransferase subunit B: UE46_11385; aspartyl-tRNA(Asn)/glutamyl-tRNA(Gln) amidotransferase subunit C: UE46_11395.
  L-Cysteine => L-Cysteinyl-tRNA(Cys). ATP + L-Cysteine + tRNA(Cys) <=> AMP + Diphosphate + L-Cysteinyl-tRNA(Cys) (R03650, EC 6.1.1.16). Catalysed by cysteinyl-tRNA synthetase: UE46_01565.
  L-Glutamate => L-Glutamyl-tRNA(Gln). ATP + L-Glutamate + tRNA(Gln) <=> AMP + Diphosphate + L-Glutamyl-tRNA(Gln) (R03651, EC 6.1.1.24). Catalysed by nondiscriminating glutamyl-tRNA synthetase: UE46_01550.
  Glutaminyl-tRNA => L-Glutamyl-tRNA(Gln). Glutaminyl-tRNA + L-Glutamate + Orthophosphate + ADP <=> L-Glutamyl-tRNA(Gln) + L-Glutamine + ATP + H2O (R03905, EC 6.3.5.7). Catalysed by aspartyl-tRNA(Asn)/glutamyl-tRNA(Gln) amidotransferase subunit A: gatA; aspartyl-tRNA(Asn)/glutamyl-tRNA(Gln) amidotransferase subunit B: UE46_11385; aspartyl-tRNA(Asn)/glutamyl-tRNA(Gln) amidotransferase subunit C: UE46_11395.
  Glycine => Glycyl-tRNA(Gly). ATP + Glycine + tRNA(Gly) <=> AMP + Diphosphate + Glycyl-tRNA(Gly) (R03654, EC 6.1.1.14). Catalysed by glycyl-tRNA synthetase alpha chain: UE46_09055; glycyl-tRNA synthetase beta chain: UE46_09050.
  L-Histidine => L-Histidyl-tRNA(His). ATP + L-Histidine + tRNA(His) <=> AMP + Diphosphate + L-Histidyl-tRNA(His) (R03655, EC 6.1.1.21). Catalysed by histidyl-tRNA synthetase: UE46_09415.
  L-Isoleucine => L-Isoleucyl-tRNA(Ile). ATP + L-Isoleucine + tRNA(Ile) <=> AMP + Diphosphate + L-Isoleucyl-tRNA(Ile) (R03656, EC 6.1.1.5). Catalysed by isoleucyl-tRNA synthetase: ileS (UE46_06525).
  L-Leucine => L-Leucyl-tRNA. ATP + L-Leucine + tRNA(Leu) <=> AMP + Diphosphate + L-Leucyl-tRNA (R03657, EC 6.1.1.4). Catalysed by leucyl-tRNA synthetase: UE46_10210.
  L-Lysine => L-Lysyl-tRNA. ATP + L-Lysine + tRNA(Lys) <=> AMP + Diphosphate + L-Lysyl-tRNA (R03658, EC 6.1.1.6). Catalysed by lysyl-tRNA synthetase, class II: UE46_01410.
  L-Methionine => L-Methionyl-tRNA. ATP + L-Methionine + tRNA(Met) <=> AMP + Diphosphate + L-Methionyl-tRNA (R03659, EC 6.1.1.10). Catalysed by methionyl-tRNA synthetase: UE46_14695.
  L-Methionyl-tRNA + 10-Formyltetrahydrofolate <=> Tetrahydrofolate + N-Formylmethionyl-tRNA (R03940, EC 2.1.2.9). Catalysed by methionyl-tRNA formyltransferase: UE46_07480.
  L-Phenylalanine => L-Phenylalanyl-tRNA(Phe). ATP + L-Phenylalanine + tRNA(Phe) <=> AMP + Diphosphate + L-Phenylalanyl-tRNA(Phe) (R03660, EC 6.1.1.20). Catalysed by phenylalanyl-tRNA synthetase alpha chain: pheS (UE46_07735); phenylalanyl-tRNA synthetase beta chain: UE46_07740.
  L-Proline => L-Prolyl-tRNA(Pro). ATP + L-Proline + tRNA(Pro) <=> AMP + Diphosphate + L-Prolyl-tRNA(Pro) (R03661, EC 6.1.1.15). Catalysed by prolyl-tRNA synthetase: UE46_08775.
  L-Serine => L-Seryl-tRNA(Ser). ATP + L-Serine + tRNA(Ser) <=> AMP + Diphosphate + L-Seryl-tRNA(Ser) (R03662, EC 6.1.1.11). Catalysed by seryl-tRNA synthetase: UE46_00450.
  L-Threonine => L-Threonyl-tRNA(Thr). ATP + L-Threonine + tRNA(Thr) <=> AMP + Diphosphate + L-Threonyl-tRNA(Thr) (R03663, EC 6.1.1.3). Catalysed by threonyl-tRNA synthetase: UE46_09625.
  L-Tryptophan => L-Tryptophanyl-tRNA(Trp). ATP + L-Tryptophan + tRNA(Trp) <=> AMP + Diphosphate + L-Tryptophanyl-tRNA(Trp) (R03664, EC 6.1.1.2). Catalysed by tryptophanyl-tRNA synthetase: UE46_13040.
  L-Valine => L-Valyl-tRNA(Val). ATP + L-Valine + tRNA(Val) <=> AMP + Diphosphate + L-Valyl-tRNA(Val) (R03665, EC 6.1.1.9). Catalysed by valyl-tRNA synthetase: valS (UE46_09590).
  L-Aspartate => L-Aspartyl-tRNA(Asp). tRNA(Asp) + L-Aspartate + ATP <=> L-Aspartyl-tRNA(Asp) + Diphosphate + AMP (R05577, EC 6.1.1.12). Catalysed by aspartyl-tRNA synthetase: aspS (UE46_09410).
  L-Glutamate => L-Glutamyl-tRNA(Glu). tRNA(Glu) + L-Glutamate + ATP <=> L-Glutamyl-tRNA(Glu) + Diphosphate + AMP (R05578, EC 6.1.1.24). Catalysed by nondiscriminating glutamyl-tRNA synthetase: UE46_01550.
  L-Serine => L-Seryl-tRNA(Sec). ATP + L-Serine + tRNA(Sec) <=> AMP + Diphosphate + L-Seryl-tRNA(Sec) (R08218, EC 6.1.1.11). Catalysed by seryl-tRNA synthetase: UE46_00450.

Other genes on the map
  UE46_14000: tRNA-Ala [K14218]
  UE46_05125: tRNA-Ala [K14218]
  UE46_02985: tRNA-Ala [K14218]
  UE46_01470: tRNA-Ala [K14218]
  UE46_10435: tRNA-Ala [K14218]
  UE46_10655: tRNA-Arg [K14219]
  UE46_07805: tRNA-Arg [K14219]
  UE46_03180: tRNA-Arg [K14219]
  UE46_01460: tRNA-Arg [K14219]
  UE46_10445: tRNA-Arg [K14219]
  UE46_10380: tRNA-Asn [K14220]
  UE46_05000: tRNA-Asn [K14220]
  UE46_03000: tRNA-Asn [K14220]
  UE46_13985: tRNA-Asn [K14220]
  UE46_03025: tRNA-Asp [K14221]
  UE46_10410: tRNA-Asp [K14221]
  UE46_00965: tRNA-Asp [K14221]
  UE46_03060: tRNA-Cys [K14222]
  UE46_03050: tRNA-Gln [K14223]
  UE46_12500: tRNA-Gln [K14223]
  UE46_03010: tRNA-Glu [K14224]
  UE46_12480: tRNA-Glu [K14224]
  UE46_05035: tRNA-Glu [K14224]
  UE46_10370: tRNA-Glu [K14224]
  UE46_06190: tRNA-Gly [K14225]
  UE46_10455: tRNA-Gly [K14225]
  UE46_10390: tRNA-Gly [K14225]
  UE46_03055: tRNA-Gly [K14225]
  UE46_01450: tRNA-Gly [K14225]
  UE46_10395: tRNA-His [K14226]
  UE46_03045: tRNA-His [K14226]
  UE46_10385: tRNA-Ile [K14227]
  UE46_14005: tRNA-Ile [K14227]
  UE46_02980: tRNA-Ile [K14227]
  UE46_10460: tRNA-Leu [K14228]
  UE46_10450: tRNA-Leu [K14228]
  UE46_05045: tRNA-Leu [K14228]
  UE46_03065: tRNA-Leu [K14228]
  UE46_01455: tRNA-Leu [K14228]
  UE46_01445: tRNA-Leu [K14228]
  UE46_10465: tRNA-Lys [K14229]
  UE46_15445: tRNA-Lys [K14229]
  UE46_12505: tRNA-Lys [K14229]
  UE46_01440: tRNA-Lys [K14229]
  UE46_10425: tRNA-Met [K14230]
  UE46_10415: tRNA-Met [K14230]
  UE46_10430: tRNA-Met [K14230]
  UE46_03020: tRNA-Met [K14230]
  UE46_03030: tRNA-Phe [K14231]
  UE46_10405: tRNA-Phe [K14231]
  UE46_10440: tRNA-Pro [K14232]
  UE46_01465: tRNA-Pro [K14232]
  UE46_03005: tRNA-Ser [K14233]
  UE46_03995: tRNA-Ser [K14233]
  UE46_05005: tRNA-Ser [K14233]
  UE46_07840: tRNA-Ser [K14233]
  UE46_10375: tRNA-Ser [K14233]
  UE46_10420: tRNA-Ser [K14233]
  UE46_13980: tRNA-Thr [K14234]
  UE46_10470: tRNA-Thr [K14234]
  UE46_10400: tRNA-Thr [K14234]
  UE46_01435: tRNA-Thr [K14234]
  UE46_12490: tRNA-Thr [K14234]
  UE46_03040: tRNA-Trp [K14235]
  UE46_03035: tRNA-Tyr [K14236]
  UE46_12495: tRNA-Tyr [K14236]
  UE46_01430: tRNA-Val [K14237]
  UE46_03015: tRNA-Val [K14237]
  UE46_10475: tRNA-Val [K14237]
  UE46_12485: tRNA-Val [K14237]
